L-threonine biosynthesis in Actinomyces graevenitzii C83

Class: Amino-acid biosynthesis. Proteins placed by automatic annotation (unreviewed entries).

Sub-pathway: L-threonine from L-aspartate
Step 1 of 5: aspartate kinase (EC 2.7.2.4). Genes: HMPREF0045_01459 (G9PGT5)
  L-aspartate + ATP = 4-phospho-L-aspartate + ADP [RHEA:23776]
Step 2 of 5: aspartate-semialdehyde dehydrogenase (EC 1.2.1.11). Genes: asd (HMPREF0045_01460, G9PGT6)
  L-aspartate 4-semialdehyde + phosphate + NADP(+) = 4-phospho-L-aspartate + NADPH + H(+) [RHEA:24284]
Step 3 of 5: homoserine dehydrogenase (EC 1.1.1.3). Genes: HMPREF0045_00754 (G9PET0)
  L-homoserine + NAD(+) = L-aspartate 4-semialdehyde + NADH + H(+) [RHEA:15757]
  L-homoserine + NADP(+) = L-aspartate 4-semialdehyde + NADPH + H(+) [RHEA:15761]
Step 4 of 5: homoserine kinase (EC 2.7.1.39). Genes: thrB (HMPREF0045_00752, G9PES8)
  L-homoserine + ATP = O-phospho-L-homoserine + ADP + H(+) [RHEA:13985]
Step 5 of 5: threonine synthase (EC 4.2.3.1). Genes: HMPREF0045_00753 (G9PES9)
  O-phospho-L-homoserine + H2O = L-threonine + phosphate [RHEA:10840]
